A KEGG organism pathway
Organism: Staphylococcus kloosii (Prokaryotes > Bacteria > Bacilli > Staphylococcus)
Genes are placed on KEGG's reference pathway by orthology. The organism may not use every step.

## Reaction sequence 1
1. Acetyl-CoA + Oxaloacetate <=> Citrate. Citrate + CoA <=> Acetyl-CoA + H2O + Oxaloacetate (R00351, EC 2.3.3.1, 2.3.3.5). Catalysed by citrate synthase: C7J89_07450.
2. Citrate <=> Isocitrate. Citrate <=> cis-Aconitate + H2O (R01325, EC 4.2.1.3). Catalysed by aconitate hydratase: acnA (C7J89_09070). Then: Isocitrate <=> cis-Aconitate + H2O (R01900, EC 4.2.1.3). Catalysed by aconitate hydratase: acnA. Alternatively: Citrate <=> Isocitrate (R01324, EC 4.2.1.3). Catalysed by aconitate hydratase: acnA.
3. Isocitrate => 2-Oxoglutarate. Isocitrate + NADP+ <=> Oxalosuccinate + NADPH + H+ (R01899, EC 1.1.1.42). Catalysed by isocitrate dehydrogenase: C7J89_07455. Then: Oxalosuccinate <=> 2-Oxoglutarate + CO2 (R00268, EC 1.1.1.42). Catalysed by isocitrate dehydrogenase: C7J89_07455. Alternatively: Isocitrate + NADP+ <=> 2-Oxoglutarate + CO2 + NADPH + H+ (R00267, EC 1.1.1.42). Catalysed by isocitrate dehydrogenase: C7J89_07455.
4. 2-Oxoglutarate + Enzyme N6-(lipoyl)lysine => [Dihydrolipoyllysine-residue succinyltransferase] S-succinyldihydrolipoyllysine. 2-Oxoglutarate + Thiamin diphosphate <=> 3-Carboxy-1-hydroxypropyl-ThPP + CO2 (R00621, EC 1.2.4.2). Catalysed by 2-oxoglutarate dehydrogenase E1 component: C7J89_08720. Then: 3-Carboxy-1-hydroxypropyl-ThPP + Enzyme N6-(lipoyl)lysine <=> [Dihydrolipoyllysine-residue succinyltransferase] S-succinyldihydrolipoyllysine + Thiamin diphosphate (R03316, EC 1.2.4.2). Catalysed by 2-oxoglutarate dehydrogenase E1 component: C7J89_08720. Alternatively: 2-Oxoglutarate + Enzyme N6-(lipoyl)lysine <=> [Dihydrolipoyllysine-residue succinyltransferase] S-succinyldihydrolipoyllysine + CO2 (R01700, EC 1.2.4.2). Catalysed by 2-oxoglutarate dehydrogenase E1 component: C7J89_08720.
5. [Dihydrolipoyllysine-residue succinyltransferase] S-succinyldihydrolipoyllysine <=> Succinyl-CoA + Enzyme N6-(dihydrolipoyl)lysine. Succinyl-CoA + Enzyme N6-(dihydrolipoyl)lysine <=> CoA + [Dihydrolipoyllysine-residue succinyltransferase] S-succinyldihydrolipoyllysine (R02570, EC 2.3.1.61). Catalysed by 2-oxoglutarate dehydrogenase E2 component (dihydrolipoamide succinyltransferase): sucB (C7J89_08725).
6. Enzyme N6-(dihydrolipoyl)lysine <=> Enzyme N6-(lipoyl)lysine. Enzyme N6-(dihydrolipoyl)lysine + NAD+ <=> Enzyme N6-(lipoyl)lysine + NADH + H+ (R07618, EC 1.8.1.4). Catalysed by dihydrolipoyl dehydrogenase: lpdA (C7J89_08285), lpdA (C7J89_10245).
Alternative to steps 4-5: 2-Oxoglutarate <=> Succinyl-CoA. 2 Reduced ferredoxin + Succinyl-CoA + CO2 + 2 H+ <=> 2 Oxidized ferredoxin + 2-Oxoglutarate + CoA (R01197, EC 1.2.7.11, 1.2.7.3). Catalysed by 2-oxoglutarate/2-oxoacid ferredoxin oxidoreductase subunit alpha: C7J89_09340; 2-oxoglutarate/2-oxoacid ferredoxin oxidoreductase subunit beta: C7J89_09335.
7. Succinyl-CoA <=> Succinate. ATP + Succinate + CoA <=> ADP + Orthophosphate + Succinyl-CoA (R00405, EC 6.2.1.5). Catalysed by succinyl-CoA synthetase alpha subunit: C7J89_09560; succinyl-CoA synthetase beta subunit: C7J89_09565.
8. Succinate <=> Fumarate. Quinone + Succinate <=> Hydroquinone + Fumarate (R02164, EC 1.3.5.1). Catalysed by succinate dehydrogenase flavoprotein subunit: C7J89_10025; succinate dehydrogenase iron-sulfur subunit: C7J89_10020; succinate dehydrogenase cytochrome b subunit: C7J89_10030.
9. Fumarate <=> (S)-Malate. (S)-Malate <=> Fumarate + H2O (R01082, EC 4.2.1.2). Catalysed by fumarate hydratase, class II: fumC (C7J89_06685).
10. (S)-Malate => Oxaloacetate. (S)-Malate + NAD+ <=> Oxaloacetate + NADH + H+ (R00342, EC 1.1.1.37). Catalysed by malate dehydrogenase: mdh (C7J89_02220). Alternatively: (S)-Malate + Quinone <=> Oxaloacetate + Hydroquinone (R00361, EC 1.1.5.4). Catalysed by malate dehydrogenase (quinone): mqo (C7J89_02300), mqo (C7J89_04270).

## Reaction sequence 2
1. Pyruvate + Thiamin diphosphate => 2-(alpha-Hydroxyethyl)thiamine diphosphate. Pyruvate + Thiamin diphosphate <=> 2-(alpha-Hydroxyethyl)thiamine diphosphate + CO2 (R00014, EC 1.2.4.1). Catalysed by pyruvate dehydrogenase E1 component subunit alpha: pdhA (C7J89_10260); pyruvate dehydrogenase E1 component subunit beta: C7J89_10255.
2. 2-(alpha-Hydroxyethyl)thiamine diphosphate + Enzyme N6-(lipoyl)lysine <=> [Dihydrolipoyllysine-residue acetyltransferase] S-acetyldihydrolipoyllysine + Thiamin diphosphate (R03270, EC 1.2.4.1). Catalysed by pyruvate dehydrogenase E1 component subunit alpha: pdhA; pyruvate dehydrogenase E1 component subunit beta: C7J89_10255.
3. [Dihydrolipoyllysine-residue acetyltransferase] S-acetyldihydrolipoyllysine <=> Acetyl-CoA + Enzyme N6-(dihydrolipoyl)lysine. Acetyl-CoA + Enzyme N6-(dihydrolipoyl)lysine <=> CoA + [Dihydrolipoyllysine-residue acetyltransferase] S-acetyldihydrolipoyllysine (R02569, EC 2.3.1.12). Catalysed by pyruvate dehydrogenase E2 component (dihydrolipoyllysine-residue acetyltransferase): C7J89_10250.
Alternative to steps 1-3: Pyruvate => Acetyl-CoA. Pyruvate + CoA + NAD+ <=> Acetyl-CoA + CO2 + NADH + H+ (R00209, EC 1.2.1.104). Catalysed by pyruvate dehydrogenase E1 component subunit alpha: pdhA; pyruvate dehydrogenase E1 component subunit beta: C7J89_10255; dihydrolipoyl dehydrogenase: lpdA; pyruvate dehydrogenase E2 component (dihydrolipoyllysine-residue acetyltransferase): C7J89_10250. Alternatively: 2 Reduced ferredoxin + Acetyl-CoA + CO2 + 2 H+ <=> 2 Oxidized ferredoxin + Pyruvate + CoA (R01196, EC 1.2.7.11). Catalysed by 2-oxoglutarate/2-oxoacid ferredoxin oxidoreductase subunit alpha: C7J89_09340; 2-oxoglutarate/2-oxoacid ferredoxin oxidoreductase subunit beta: C7J89_09335.
4. Enzyme N6-(dihydrolipoyl)lysine <=> Enzyme N6-(lipoyl)lysine. Reaction R07618 (lpdA), as in step 6 of reaction sequence 1.

## Further reactions
Oxaloacetate => Phosphoenolpyruvate. ATP + Oxaloacetate <=> ADP + Phosphoenolpyruvate + CO2 (R00341, EC 4.1.1.49). Catalysed by phosphoenolpyruvate carboxykinase (ATP): pckA (C7J89_06995).
Pyruvate => Oxaloacetate. ATP + Pyruvate + HCO3- <=> ADP + Orthophosphate + Oxaloacetate (R00344, EC 6.4.1.1). Catalysed by pyruvate carboxylase: C7J89_10155.

## Compounds on the reference map, across all species
Pyruvate; Acetyl-CoA; 2-Oxoglutarate; Oxaloacetate; Succinate; Thiamin diphosphate; Phosphoenolpyruvate; Succinyl-CoA; Fumarate; (S)-Malate; Citrate; Isocitrate; cis-Aconitate; 2-(alpha-Hydroxyethyl)thiamine diphosphate; Oxalosuccinate; 3-Carboxy-1-hydroxypropyl-ThPP; Enzyme N6-(lipoyl)lysine; Enzyme N6-(dihydrolipoyl)lysine; [Dihydrolipoyllysine-residue succinyltransferase] S-succinyldihydrolipoyllysine; [Dihydrolipoyllysine-residue acetyltransferase] S-acetyldihydrolipoyllysine

Name of this pathway: Citrate cycle (TCA cycle) - Staphylococcus kloosii
KEGG pathway skl00020
Class: Metabolism > Carbohydrate metabolism

The citrate cycle (TCA cycle, Krebs cycle) is an important aerobic pathway for the final steps of the oxidation of carbohydrates and fatty acids. The cycle starts with acetyl-CoA, the activated form of acetate, derived from glycolysis and pyruvate oxidation for carbohydrates and from beta oxidation of fatty acids. The two-carbon acetyl group in acetyl-CoA is transferred to the four-carbon compound of oxaloacetate to form the six-carbon compound of citrate. In a series of reactions two carbons in citrate are oxidized to CO2 and the reaction pathway supplies NADH for use in the oxidative phosphorylation and other metabolic processes. The pathway also supplies important precursor metabolites including 2-oxoglutarate. At the end of the cycle the remaining four-carbon part is transformed back to oxaloacetate. According to the genome sequence data, many organisms seem to lack genes for the full cycle, but contain genes for specific segments.

## Modules complete in this genome
Citrate cycle, first carbon oxidation, oxaloacetate => 2-oxoglutarate (M00010)
Citrate cycle, second carbon oxidation, 2-oxoglutarate => oxaloacetate (M00011)
Gluconeogenesis, oxaloacetate => fructose-6P (M00003)
Citrate cycle (TCA cycle, Krebs cycle) (M00009)
Pyruvate oxidation, pyruvate => acetyl-CoA (M00307)

## Related pathways
Glycolysis / Gluconeogenesis; Ascorbate and aldarate metabolism; Fatty acid biosynthesis; Fatty acid degradation; Oxidative phosphorylation; Arginine biosynthesis; Alanine, aspartate and glutamate metabolism; Valine, leucine and isoleucine degradation; Tyrosine metabolism; D-Amino acid metabolism; Glyoxylate and dicarboxylate metabolism
